# Folate biosynthesis - Sphingopyxis fribergensis
KEGG pathway sphk00790
Organism: Sphingopyxis fribergensis (Prokaryotes > Bacteria > Alphaproteobacteria > Sphingopyxis)
Genes are placed on KEGG's reference pathway by orthology. The organism may not use every step.
Class: Metabolism > Metabolism of cofactors and vitamins

Molybdenum cofactor biosynthesis, GTP => molybdenum cofactor (module M00880, complete in this genome)
(1) GTP => (8S)-3',8-Cyclo-7,8-dihydroguanosine 5'-triphosphate. GTP + S-Adenosyl-L-methionine + Reduced acceptor <=> (8S)-3',8-Cyclo-7,8-dihydroguanosine 5'-triphosphate + 5'-Deoxyadenosine + L-Methionine + Acceptor (R09394, EC 4.1.99.22). Catalysed by GTP 3',8-cyclase: moaA (SKP52_15680).
(2) (8S)-3',8-Cyclo-7,8-dihydroguanosine 5'-triphosphate => Precursor Z. (8S)-3',8-Cyclo-7,8-dihydroguanosine 5'-triphosphate + H2O <=> Precursor Z + Diphosphate (R11372, EC 4.6.1.17). Catalysed by cyclic pyranopterin monophosphate synthase: SKP52_09255.
(3) Precursor Z => Molybdopterin. Precursor Z + 2 Thiocarboxy-[sulfur-carrier protein] <=> Molybdopterin + 2 Sulfur-carrier protein (R09395, EC 2.8.1.12). Catalysed by molybdopterin synthase catalytic subunit: SKP52_09350.
(4) Molybdopterin => Adenylated molybdopterin. ATP + Molybdopterin <=> Diphosphate + Adenylated molybdopterin (R09726, EC 2.7.7.75). Catalysed by molybdopterin adenylyltransferase: SKP52_09165.
(5) Adenylated molybdopterin => Molybdoenzyme molybdenum cofactor. Adenylated molybdopterin + Molybdate <=> Molybdoenzyme molybdenum cofactor + AMP + H2O (R09735, EC 2.10.1.1). Catalysed by molybdopterin molybdotransferase: SKP52_09260.

Tetrahydrofolate biosynthesis, GTP => THF (module M00126, partly present)
(1) GTP => Formamidopyrimidine nucleoside triphosphate. GTP + H2O <=> Formamidopyrimidine nucleoside triphosphate (R00428, EC 3.5.4.16). Catalysed by GTP cyclohydrolase IA: folE (SKP52_14925).
(2) Formamidopyrimidine nucleoside triphosphate => 2,5-Diaminopyrimidine nucleoside triphosphate. Formamidopyrimidine nucleoside triphosphate + H2O <=> 2,5-Diaminopyrimidine nucleoside triphosphate + Formate (R05046, EC 3.5.4.16). Catalysed by GTP cyclohydrolase IA: folE.
(3) 2,5-Diaminopyrimidine nucleoside triphosphate <=> 2,5-Diamino-6-(5'-triphosphoryl-3',4'-trihydroxy-2'-oxopentyl)-amino-4-oxopyrimidine (R05048, EC 3.5.4.16). Catalysed by GTP cyclohydrolase IA: folE.
(4) 2,5-Diamino-6-(5'-triphosphoryl-3',4'-trihydroxy-2'-oxopentyl)-amino-4-oxopyrimidine => 7,8-Dihydroneopterin 3'-triphosphate. 7,8-Dihydroneopterin 3'-triphosphate + H2O <=> 2,5-Diamino-6-(5'-triphosphoryl-3',4'-trihydroxy-2'-oxopentyl)-amino-4-oxopyrimidine (R04639, EC 3.5.4.16). Catalysed by GTP cyclohydrolase IA: folE.
(5) 7,8-Dihydroneopterin 3'-triphosphate => Dihydroneopterin phosphate. Reaction R04638. No gene is listed for this step.
(6) Dihydroneopterin phosphate => 7,8-Dihydroneopterin. Reaction R04621. No gene is listed for this step.
  Alternative to steps 5-6: 7,8-Dihydroneopterin 3'-triphosphate => 7,8-Dihydroneopterin. 7,8-Dihydroneopterin 3'-triphosphate + 3 H2O <=> 7,8-Dihydroneopterin + 3 Orthophosphate (R04620, EC 3.1.3.1). Catalysed by alkaline phosphatase D: SKP52_17050, phoD (SKP52_10830).
(7) 7,8-Dihydroneopterin => 6-(Hydroxymethyl)-7,8-dihydropterin. Reaction R03504. No gene is listed for this step.
(8) 6-(Hydroxymethyl)-7,8-dihydropterin => 6-Hydroxymethyl-7,8-dihydropterin diphosphate. ATP + 6-(Hydroxymethyl)-7,8-dihydropterin <=> AMP + 6-Hydroxymethyl-7,8-dihydropterin diphosphate (R03503, EC 2.7.6.3). Catalysed by 2-amino-4-hydroxy-6-hydroxymethyldihydropteridine diphosphokinase: SKP52_10395.
(9) From the product of step 7: 6-(Hydroxymethyl)-7,8-dihydropterin => Dihydropteroate. 6-(Hydroxymethyl)-7,8-dihydropterin + 4-Aminobenzoate <=> Dihydropteroate + H2O (R03066, EC 2.5.1.15). Catalysed by dihydropteroate synthase: SKP52_07520.
(10) From the product of step 8: 6-Hydroxymethyl-7,8-dihydropterin diphosphate => Dihydropteroate. 6-Hydroxymethyl-7,8-dihydropterin diphosphate + 4-Aminobenzoate <=> Diphosphate + Dihydropteroate (R03067, EC 2.5.1.15). Catalysed by dihydropteroate synthase: SKP52_07520.
(11) Dihydropteroate => Dihydrofolate. ATP + Dihydropteroate + L-Glutamate <=> ADP + Orthophosphate + Dihydrofolate (R02237, EC 6.3.2.12, 6.3.2.17). Catalysed by dihydrofolate synthase / folylpolyglutamate synthase: SKP52_09960.
(12) Dihydrofolate <=> Tetrahydrofolate. Tetrahydrofolate + NAD+ <=> Dihydrofolate + NADH + H+ (R00936, EC 1.5.1.3). Catalysed by dihydrofolate reductase: SKP52_19000. Alternatively: Tetrahydrofolate + NADP+ <=> Dihydrofolate + NADPH + H+ (R00939, EC 1.5.1.3). Catalysed by dihydrofolate reductase: SKP52_19000.

PreQ1 biosynthesis, GTP => 7-Aminomethyl-7-deazaguanine (module M00988, partly present)
(1) GTP => Formamidopyrimidine nucleoside triphosphate. Reaction R00428 (folE), as in step 1 of module M00126.
(2) Formamidopyrimidine nucleoside triphosphate => 2,5-Diaminopyrimidine nucleoside triphosphate. Reaction R05046 (folE), as in step 2 of module M00126.
(3) 2,5-Diaminopyrimidine nucleoside triphosphate => 2,5-Diamino-6-(5'-triphosphoryl-3',4'-trihydroxy-2'-oxopentyl)-amino-4-oxopyrimidine. Reaction R05048 (folE), as in step 3 of module M00126.
(4) 2,5-Diamino-6-(5'-triphosphoryl-3',4'-trihydroxy-2'-oxopentyl)-amino-4-oxopyrimidine => 7,8-Dihydroneopterin 3'-triphosphate. Reaction R04639 (folE), as in step 4 of module M00126.
(5) 7,8-Dihydroneopterin 3'-triphosphate => 6-Carboxy-5,6,7,8-tetrahydropterin. Reaction R09959. No gene is listed for this step.
(6) 6-Carboxy-5,6,7,8-tetrahydropterin => 7-Carboxy-7-carbaguanine. 6-Carboxy-5,6,7,8-tetrahydropterin <=> 7-Carboxy-7-carbaguanine + Ammonia (R10002, EC 4.3.99.3). Catalysed by 7-carboxy-7-deazaguanine synthase: queE (SKP52_07735).
(7) 7-Carboxy-7-carbaguanine => 7-Cyano-7-carbaguanine. 2 ATP + Ammonia + 7-Carboxy-7-carbaguanine <=> 2 AMP + 2 Diphosphate + 7-Cyano-7-carbaguanine (R09978, EC 6.3.4.20). Catalysed by 7-cyano-7-deazaguanine synthase: queC1 (SKP52_07730).
(8) 7-Cyano-7-carbaguanine => 7-Aminomethyl-7-carbaguanine. 7-Aminomethyl-7-carbaguanine + 2 NADP+ <=> 7-Cyano-7-carbaguanine + 2 NADPH + 2 H+ (R07605, EC 1.7.1.13). Catalysed by 7-cyano-7-deazaguanine reductase: queF (SKP52_00545).

Further reactions
  GTP => 2,5-Diamino-6-(5-phospho-D-ribosylamino)pyrimidin-4(3H)-one. GTP + 4 H2O <=> Formate + 2,5-Diamino-6-(5-phospho-D-ribosylamino)pyrimidin-4(3H)-one + 2 Orthophosphate (R00425, EC 3.5.4.25). Catalysed by GTP cyclohydrolase II: SKP52_22045; 3,4-dihydroxy 2-butanone 4-phosphate synthase / GTP cyclohydrolase II: ribB (SKP52_21280).
  Dihydrofolate <=> Folate. Dihydrofolate + NAD+ <=> Folate + NADH + H+ (R02235, EC 1.5.1.3). Catalysed by dihydrofolate reductase: SKP52_19000.
  Folate => Tetrahydrofolate. Tetrahydrofolate + 2 NAD+ <=> Folate + 2 NADH + 2 H+ (R00937, EC 1.5.1.3). Catalysed by dihydrofolate reductase: SKP52_19000.
  Tetrahydrofolate <=> THF-L-glutamate. ATP + Tetrahydrofolate + L-Glutamate <=> ADP + Orthophosphate + THF-L-glutamate (R00942, EC 6.3.2.17). Catalysed by dihydrofolate synthase / folylpolyglutamate synthase: SKP52_09960.
  Folate => Tetrahydrofolate. Tetrahydrofolate + 2 NADP+ <=> Folate + 2 NADPH + 2 H+ (R00940, EC 1.5.1.3). Catalysed by dihydrofolate reductase: SKP52_19000.
  Dihydrofolate <=> Folate. Dihydrofolate + NADP+ <=> Folate + NADPH + H+ (R02236, EC 1.5.1.3). Catalysed by dihydrofolate reductase: SKP52_19000.
  Tetrahydrobiopterin => 4a-Hydroxytetrahydrobiopterin. L-Phenylalanine + Tetrahydrobiopterin + Oxygen <=> L-Tyrosine + 4a-Hydroxytetrahydrobiopterin (R07211, EC 1.14.16.1). Catalysed by phenylalanine-4-hydroxylase: phhA2 (SKP52_17450), phhA1 (SKP52_06925).
  4a-Hydroxytetrahydrobiopterin => Dihydrobiopterin. 4a-Hydroxytetrahydrobiopterin <=> Dihydrobiopterin + H2O (R04734, EC 4.2.1.96). Catalysed by 4a-hydroxytetrahydrobiopterin dehydratase: SKP52_06435.
  7,8-Dihydrobiopterin => Tetrahydrobiopterin. Tetrahydrobiopterin + NADP+ <=> 7,8-Dihydrobiopterin + NADPH + H+ (R11765, EC 1.5.1.3). Catalysed by dihydrofolate reductase: SKP52_19000.
  Molybdoenzyme molybdenum cofactor => Guanylyl molybdenum cofactor. Molybdoenzyme molybdenum cofactor + GTP <=> Guanylyl molybdenum cofactor + Diphosphate (R11581, EC 2.7.7.77). Catalysed by molybdenum cofactor guanylyltransferase: SKP52_17010.
  Molybdoenzyme molybdenum cofactor => Cytidylyl molybdenum cofactor. Molybdoenzyme molybdenum cofactor + CTP <=> Cytidylyl molybdenum cofactor + Diphosphate (R11582, EC 2.7.7.76). Catalysed by molybdenum cofactor cytidylyltransferase: SKP52_05990.
  Chorismate => 4-Amino-4-deoxychorismate. Chorismate + L-Glutamine <=> 4-Amino-4-deoxychorismate + L-Glutamate (R01716, EC 2.6.1.85). Catalysed by para-aminobenzoate synthetase / 4-amino-4-deoxychorismate lyase: SKP52_17770.
  4-Amino-4-deoxychorismate => 4-Aminobenzoate. 4-Amino-4-deoxychorismate <=> 4-Aminobenzoate + Pyruvate (R05553, EC 4.1.3.38). Catalysed by para-aminobenzoate synthetase / 4-amino-4-deoxychorismate lyase: SKP52_17770.
  THF-polyglutamate <=> THF-polyglutamate. ATP + THF-polyglutamate(n) + L-Glutamate <=> ADP + Orthophosphate + THF-polyglutamate(n+1) (R04241, EC 6.3.2.17). Catalysed by dihydrofolate synthase / folylpolyglutamate synthase: SKP52_09960.

Modules complete in this genome
  Molybdenum cofactor biosynthesis, GTP => molybdenum cofactor (M00880)
